Organism: Medicago truncatula
Source: MapMan bin assignment (PLAZA 5.0)

Genes assigned to this bin (4):
Medtr1g035890, Medtr2g036780, Medtr3g100150, Medtr8g081600

MapMan bin: Lipid metabolism > fatty acid biosynthesis > endoplasmic reticulum-localized fatty acid elongase (FAE) system > very long chain fatty acid elongation > catalytic protein (CER2)
Identifier: 5.1.6.2.1
Parent bin: Lipid metabolism > fatty acid biosynthesis > endoplasmic reticulum-localized fatty acid elongase (FAE) system > very long chain fatty acid elongation
